Organism: Vaccinium macrocarpon
Source: MapMan bin assignment (PLAZA 5.0)

Genes assigned to this bin (3):
- vmacro03966
- vmacro09399
- vmacro09562

MapMan bin: Photosynthesis > photophosphorylation > photosystem II > LHC-II complex > component LHCb1/2/3
Identifier: 1.1.1.1.1
Parent bin: Photosynthesis > photophosphorylation > photosystem II > LHC-II complex
